A KEGG organism pathway
Organism: Arcobacter ellisii (Prokaryotes > Bacteria > Campylobacterota > Arcobacter)
Genes are placed on KEGG's reference pathway by orthology. The organism may not use every step.

Reaction sequence 1 (genes listed for only part of it)
Step 1: D-Glucose 1-phosphate => dTDP-glucose. dTTP + D-Glucose 1-phosphate <=> Diphosphate + dTDP-glucose (R02328, EC 2.7.7.24). Catalysed by glucose-1-phosphate thymidylyltransferase: AELL_2273.
Step 2: dTDP-glucose => dTDP-4-oxo-6-deoxy-D-glucose. dTDP-glucose <=> dTDP-4-oxo-6-deoxy-D-glucose + H2O (R06513, EC 4.2.1.46). Catalysed by dTDP-glucose 4,6-dehydratase: AELL_2272.
Step 3: dTDP-4-oxo-6-deoxy-D-glucose <=> dTDP-4-dehydro-beta-L-rhamnose (R06514, EC 5.1.3.13). Catalysed by dTDP-4-dehydrorhamnose 3,5-epimerase: AELL_2256.
Step 4: dTDP-4-dehydro-beta-L-rhamnose => dTDP-L-rhamnose. Reaction R02777. No gene is listed for this step.

Further reactions
* D-Glucose 1-phosphate <=> D-Glucose 6-phosphate (R08639, EC 5.4.2.2). Catalysed by phosphomannomutase / phosphoglucomutase: AELL_0975, AELL_2156.
* 1D-myo-Inositol 3-phosphate => myo-Inositol. 1D-myo-Inositol 3-phosphate + H2O <=> myo-Inositol + Orthophosphate (R01187, EC 3.1.3.25). Catalysed by myo-inositol-1(or 4)-monophosphatase: suhB (AELL_0598), AELL_2210.

The pathway described above: Streptomycin biosynthesis - Arcobacter ellisii
KEGG pathway aell00521
Class: Metabolism > Biosynthesis of other secondary metabolites
